A KEGG organism pathway
Organism: Styela clava (leathery sea squirt) (Eukaryotes > Animals > other Chordates > Tunicates)
Genes are placed on KEGG's reference pathway by orthology. The organism may not use every step.

Reaction sequence 1:
(1) Dolichyl phosphate => N-Acetyl-D-glucosaminyldiphosphodolichol. UDP-N-acetyl-alpha-D-glucosamine + Dolichyl phosphate <=> UMP + N-Acetyl-D-glucosaminyldiphosphodolichol (R05969, EC 2.7.8.15). Catalysed by UDP-N-acetylglucosamine--dolichyl-phosphate N-acetylglucosaminephosphotransferase: 120347739.
(2) N-Acetyl-D-glucosaminyldiphosphodolichol => N,N'-Chitobiosyldiphosphodolichol. UDP-N-acetyl-D-glucosamine + N-Acetyl-D-glucosaminyldiphosphodolichol <=> UDP + N,N'-Chitobiosyldiphosphodolichol (R05970, EC 2.4.1.141). Catalysed by beta-1,4-N-acetylglucosaminyltransferase: 120330830; beta-1,4-N-acetylglucosaminyltransferase: 120339013, 120339762.
(3) N,N'-Chitobiosyldiphosphodolichol => (GlcNAc)2 (Man)1 (PP-Dol)1. GDP-D-mannose + N,N'-Chitobiosyldiphosphodolichol <=> GDP + G00003 (R05972, EC 2.4.1.142). Catalysed by beta-1,4-mannosyltransferase: 120327695.
(4) (GlcNAc)2 (Man)1 (PP-Dol)1 => (GlcNAc)2 (Man)2 (PP-Dol)1. GDP-D-mannose + G00003 <=> GDP + G00004 (R05973, EC 2.4.1.132). Catalysed by alpha-1,3/alpha-1,6-mannosyltransferase: 120335572.
(5) (GlcNAc)2 (Man)2 (PP-Dol)1 => (GlcNAc)2 (Man)3 (PP-Dol)1. GDP-D-mannose + G00004 <=> GDP + G00005 (R06238, EC 2.4.1.257). Catalysed by alpha-1,3/alpha-1,6-mannosyltransferase: 120335572.
(6) (GlcNAc)2 (Man)3 (PP-Dol)1 => (GlcNAc)2 (Man)4 (PP-Dol)1. G00005 + GDP-D-mannose <=> G10526 + GDP (R06127, EC 2.4.1.131). Catalysed by alpha-1,2-mannosyltransferase: 120331197.
(7) (GlcNAc)2 (Man)4 (PP-Dol)1 => (GlcNAc)2 (Man)5 (PP-Dol)1. G10526 + GDP-D-mannose <=> G00006 + GDP (R06128, EC 2.4.1.131). Catalysed by alpha-1,2-mannosyltransferase: 120331197.
(8) (GlcNAc)2 (Man)5 (PP-Dol)1 => (GlcNAc)2 (Man)6 (PP-Dol)1. Dolichyl phosphate D-mannose + G00006 <=> Dolichyl phosphate + G10595 (R06258, EC 2.4.1.258). Catalysed by alpha-1,3-mannosyltransferase: 120337103.
(9) (GlcNAc)2 (Man)6 (PP-Dol)1 => (GlcNAc)2 (Man)7 (PP-Dol)1. Dolichyl phosphate D-mannose + G10595 <=> Dolichyl phosphate + G10596 (R06259, EC 2.4.1.259). Catalysed by alpha-1,2-mannosyltransferase: 120342689.
(10) (GlcNAc)2 (Man)7 (PP-Dol)1 => (GlcNAc)2 (Man)8 (PP-Dol)1. Dolichyl phosphate D-mannose + G10596 <=> Dolichyl phosphate + G10597 (R06260, EC 2.4.1.260). Catalysed by alpha-1,6-mannosyltransferase: 120335788.
(11) (GlcNAc)2 (Man)8 (PP-Dol)1 => (GlcNAc)2 (Man)9 (PP-Dol)1. Dolichyl phosphate D-mannose + G10597 <=> Dolichyl phosphate + G00007 (R06261, EC 2.4.1.261). Catalysed by alpha-1,2-mannosyltransferase: 120342689.
(12) From the substrate of step 1: Dolichyl phosphate => Dolichyl beta-D-glucosyl phosphate. UDP-glucose + Dolichyl phosphate <=> UDP + Dolichyl beta-D-glucosyl phosphate (R01005, EC 2.4.1.117). Catalysed by dolichyl-phosphate beta-glucosyltransferase: 120347215.
(13) Dolichyl beta-D-glucosyl phosphate + (GlcNAc)2 (Man)9 (PP-Dol)1 => (Glc)1 (GlcNAc)2 (Man)9 (PP-Dol)1. Dolichyl D-glucosyl phosphate + G00007 <=> Dolichyl phosphate + G10598 (R06262, EC 2.4.1.267). Catalysed by alpha-1,3-glucosyltransferase: 120336145.
(14) (Glc)1 (GlcNAc)2 (Man)9 (PP-Dol)1 => (Glc)2 (GlcNAc)2 (Man)9 (PP-Dol)1. Dolichyl D-glucosyl phosphate + G10598 <=> Dolichyl phosphate + G10599 (R06263, EC 2.4.1.265). Catalysed by alpha-1,3-glucosyltransferase: 120348052.
(15) (Glc)2 (GlcNAc)2 (Man)9 (PP-Dol)1 => (Glc)3 (GlcNAc)2 (Man)9 (PP-Dol)1. Dolichyl D-glucosyl phosphate + G10599 <=> Dolichyl phosphate + G00008 (R06264, EC 2.4.1.256). Catalysed by alpha-1,2-glucosyltransferase: 120339581.

Reaction sequence 2:
(1) (Glc)3 (GlcNAc)2 (Man)9 (Asn)1 => (Glc)2 (GlcNAc)2 (Man)9 (Asn)1. H2O + G00009 <=> beta-D-Glucose + G00171 (R05979, EC 3.2.1.106). Catalysed by mannosyl-oligosaccharide glucosidase: 120339076.
(2) (Glc)2 (GlcNAc)2 (Man)9 (Asn)1 => (Glc)1 (GlcNAc)2 (Man)9 (Asn)1. H2O + G00171 <=> D-Glucose + G00010 (R05980, EC 3.2.1.207). Catalysed by mannosyl-oligosaccharide alpha-1,3-glucosidase: 120326139.
(3) (Glc)1 (GlcNAc)2 (Man)9 (Asn)1 => (GlcNAc)2 (Man)9 (Asn)1. H2O + G00010 <=> D-Glucose + G00011 (R05981, EC 3.2.1.207). Catalysed by mannosyl-oligosaccharide alpha-1,3-glucosidase: 120326139.
(4) (GlcNAc)2 (Man)9 (Asn)1 => (GlcNAc)2 (Man)8 (Asn)1. H2O + G00011 <=> D-Mannose + G10694 (R06722, EC 3.2.1.209). Catalysed by endoplasmic reticulum Man9GlcNAc2 1,2-alpha-mannosidase: 120344397.
(5) (GlcNAc)2 (Man)8 (Asn)1 => (GlcNAc)2 (Man)5 (Asn)1. G10694 + 3 H2O <=> G00012 + 3 D-Mannose (R12479, EC 3.2.1.113). Catalysed by mannosyl-oligosaccharide alpha-1,2-mannosidase: 120340314.

Reaction sequence 3 (genes listed for only part of it):
(1) (GlcNAc)3 (Man)5 (Asn)1 => (GlcNAc)3 (Man)3 (Asn)1. G00013 + 2 H2O <=> G00014 + 2 alpha-D-Mannose (R05984, EC 3.2.1.114). Catalysed by alpha-mannosidase II: 120343811.
(2) (GlcNAc)3 (Man)3 (Asn)1 => (GlcNAc)4 (Man)3 (Asn)1. UDP-N-acetyl-D-glucosamine + G00014 <=> UDP + G00015 (R05985, EC 2.4.1.143). Catalysed by alpha-1,6-mannosyl-glycoprotein beta-1,2-N-acetylglucosaminyltransferase: 120333638, 120333644.
(3) (GlcNAc)4 (Man)3 (Asn)1 => (GlcNAc)5 (Man)3 (Asn)1. Reaction R05986. No gene is listed for this step.
(4) From the product of step 2: (GlcNAc)4 (Man)3 (Asn)1 => (GlcNAc)5 (Man)3 (Asn)1. UDP-N-acetyl-D-glucosamine + G00015 <=> UDP + G00020 (R05987, EC 2.4.1.145). Catalysed by alpha-1,3-mannosylglycoprotein beta-1,4-N-acetylglucosaminyltransferase A/B: 120335249, 120335540, 120338988, 120339272, 120346800.
(5) (GlcNAc)5 (Man)3 (Asn)1 => (GlcNAc)6 (Man)3 (Asn)1. UDP-N-acetyl-D-glucosamine + G00020 <=> UDP + G00021 (R05991, EC 2.4.1.155). Catalysed by alpha-1,3(6)-mannosylglycoprotein beta-1,6-N-acetyl-glucosaminyltransferase: 120340156, 120342409, 120342410, 120347147.
(6) (GlcNAc)6 (Man)3 (Asn)1 => (GlcNAc)7 (Man)3 (Asn)1. Reaction R05992. No gene is listed for this step.
(7) From the product of step 2: (GlcNAc)4 (Man)3 (Asn)1 => Core fucose. GDP-L-fucose + G00015 <=> GDP + Core fucose (R05988, EC 2.4.1.68). Catalysed by glycoprotein 6-alpha-L-fucosyltransferase: 120325646, 120326266, 120328219, 120328562, 120336781, 120338266, 120346087, 120346306, 120347451, 120347652.
(8) Core fucose => (Gal)2 (GlcNAc)4 (LFuc)1 (Man)3 (Asn)1. 2 UDP-D-galactose + Core fucose <=> 2 UDP + G00017 (R05989, EC 2.4.1.38). Catalysed by beta-1,4-galactosyltransferase 1: 120330046, 120330214, 120340941, 120341050, 120343172; beta-1,4-galactosyltransferase 2: 120329201, 120329647, 120330942, 120330957, 120331029, 120331072, 120331073, 120333694, 120341047, 120342054, 120342359, 120342426, 120343041, 120343171, 120343369.
(9) (Gal)2 (GlcNAc)4 (LFuc)1 (Man)3 (Asn)1 => DS 3. Reaction R05990. No gene is listed for this step.

Further reactions:
- (Glc)3 (GlcNAc)2 (Man)9 (PP-Dol)1 + Protein asparagine => Dolichyl diphosphate + (Glc)3 (GlcNAc)2 (Man)9 (Asn)1. Protein asparagine + G00008 <=> Dolichyl diphosphate + G00009 (R05976, EC 2.4.99.18). Catalysed by dolichyl-diphosphooligosaccharide---protein glycosyltransferase: 120326403, 120335411, 120342775; dolichyl-diphosphooligosaccharide---protein glycosyltransferase subunit 1 (ribophorin I): 120347547; dolichyl-diphosphooligosaccharide---protein glycosyltransferase subunit 2 (ribophorin II): 120347818; dolichyl-diphosphooligosaccharide---protein glycosyltransferase subunit DAD1/OST2: 120332187, 120332189, 120333698; dolichyl-diphosphooligosaccharide---protein glycosyltransferase subunit DDOST/WBP1: 120335564; dolichyl-diphosphooligosaccharide---protein glycosyltransferase subunit MAGT1/TUSC3: 120341053, 120341318; oligosaccharyltransferase complex subunit OSTC: 120347811; dolichyl-diphosphooligosaccharide--protein glycosyltransferase subunit KCP2: 120333697.
- Dolichol => Dolichyl phosphate. CTP + Dolichol <=> CDP + Dolichyl phosphate (R01018, EC 2.7.1.108). Catalysed by dolichol kinase: 120327881.
- GDP-mannose + Dolichyl phosphate => Dolichyl phosphate D-mannose. GDP-mannose + Dolichyl phosphate <=> GDP + Dolichyl phosphate D-mannose (R01009, EC 2.4.1.83). Catalysed by dolichol-phosphate mannosyltransferase: 120341352.
- (GlcNAc)2 (Man)5 (Asn)1 => (GlcNAc)3 (Man)5 (Asn)1. UDP-N-acetyl-D-glucosamine + G00012 <=> UDP + G00013 (R05983, EC 2.4.1.101). Catalysed by alpha-1,3-mannosyl-glycoprotein beta-1,2-N-acetylglucosaminyltransferase: 120344133.
- Dolichyl diphosphate => Dolichyl phosphate. Dolichyl diphosphate + H2O <=> Dolichyl phosphate + Orthophosphate (R01004, EC 3.6.1.43). Catalysed by dolichyldiphosphatase: 120344477.
- Polyprenol => Dolichol. Dolichol + NADP+ <=> Polyprenol + NADPH + H+ (R12299, EC 1.3.1.94). Catalysed by 3-oxo-5-alpha-steroid 4-dehydrogenase 3 / polyprenol reductase: 120341137, 120341138.
- ditrans,polycis-Polyprenal => Dolichal. Dolichal + NADP+ <=> ditrans,polycis-Polyprenal + NADPH + H+ (R13444, EC 1.3.1.94). Catalysed by 3-oxo-5-alpha-steroid 4-dehydrogenase 3 / polyprenol reductase: 120341137, 120341138.

Interactions and regulation (reference wiring, genes placed by orthology):
- Key: -> activation, -| inhibition, => induced expression, =| repressed expression, --- binding, -+- dissociation, ..> indirect effect, -/- lost interaction, ... state change.
- 120344397 [MAN1B] is linked to 120340314 [MAN1A_C] (relation type not given)
- 120340314 [MAN1A_C] is linked to 120344133 [MGAT1] (relation type not given)

This pathway is N-Glycan biosynthesis - Styela clava (leathery sea squirt).
KEGG pathway sclv00510
Class: Metabolism > Glycan biosynthesis and metabolism

N-glycans or asparagine-linked glycans are major constituents of glycoproteins in eukaryotes. N-glycans are covalently attached to asparagine with the consensus sequence of Asn-X-Ser/Thr by an N-glycosidic bond, GlcNAc b1- Asn. Biosynthesis of N-glycans begins on the cytoplasmic face of the ER membrane with the transferase reaction of UDP-GlcNAc and the lipid-like precursor P-Dol (dolichol phosphate) to generate GlcNAc a1- PP-Dol. After sequential addition of monosaccharides by ALG glycosyltransferases, the N-glycan precursor is attached by the OST (oligosaccharyltransferase) complex to the polypeptide chain that is being synthesized and translocated through the ER membrane. The protein-bound N-glycan precursor is subsequently trimmed, extended, and modified in the ER and Golgi by a complex series of reactions catalyzed by membrane-bound glycosidases and glycosyltransferases. N-glycans thus synthesized are classified into three types: high-mannose type, complex type, and hybrid type. Defects in N-glycan biosynthesis lead to a variety of human diseases known as congenital disorders of glycosylation.

Modules complete in this genome:
- N-glycan precursor biosynthesis (M00055)
- N-glycosylation by oligosaccharyltransferase (M00072)
- N-glycan precursor trimming (M00073)
